Organism: Pseudolysobacter antarcticus. Proteins placed by automatic annotation (unreviewed entries).

Sub-pathway: dUMP from dCTP (dUTP route)
Step 1 of 2: dCTP deaminase (EC 3.5.4.13). Genes: dcd (ELE36_14195, A0A411HLK7)
  dCTP + H2O + H(+) = dUTP + NH4(+) [RHEA:22680]
Step 2 of 2: dUTP diphosphatase (EC 3.6.1.23). Genes: dut (ELE36_01415, A0A411HPU6)
  dUTP + H2O = dUMP + diphosphate + H(+) [RHEA:10248]

Pathway: dUMP biosynthesis (pyrimidine metabolism) in Pseudolysobacter antarcticus.
